Heme biosynthesis in Methanotorris igneus Kol 5

Genome GCF_000214415.1 (Euryarchaeota); 8 of 14 orthologous groups present.

- GlnS, Glutamyl-tRNA synthetase (COG0008; EC 6.1.1.17): METIG_RS00310 (WP_013798232.1, 557 aa)
  tRNA(Glu) + L-glutamate + ATP = L-glutamyl-tRNA(Glu) + AMP + diphosphate
- HemA, Glutamyl-tRNA reductase (COG0373; EC 1.2.1.70): METIG_RS07500 (WP_013799612.1, 394 aa)
  (S)-4-amino-5-oxopentanoate + tRNA(Glu) + NADP(+) = L-glutamyl-tRNA(Glu) + NADPH + H(+)
- HemL, Glutamate-1-semialdehyde aminotransferase (COG0001; EC 5.4.3.8): METIG_RS05545 (WP_083809507.1, 429 aa)
  (S)-4-amino-5-oxopentanoate = 5-aminolevulinate
- HemB, Delta-aminolevulinic acid dehydratase (porphobilinogen synthase) (COG0113; EC 4.2.1.24): METIG_RS08235 (WP_013799759.1, 324 aa)
  2 5-aminolevulinate = porphobilinogen + 2 H2O + H(+)
- HemC, Porphobilinogen deaminase (COG0181; EC 2.5.1.61): METIG_RS06900 (WP_013799501.1, 299 aa)
  4 porphobilinogen + H2O = hydroxymethylbilane + 4 NH4(+)
- HemD, Uroporphyrinogen-III synthase (COG1587; EC 4.2.1.75): METIG_RS00920 (WP_013798352.1, 243 aa)
  hydroxymethylbilane = uroporphyrinogen III + H2O
- HemE, Uroporphyrinogen-III decarboxylase (COG0407; EC 4.1.1.37): METIG_RS03325 (WP_013798828.1, 314 aa), METIG_RS03330 (WP_013798829.1, 267 aa), METIG_RS03335 (WP_013798830.1, 336 aa)
  uroporphyrinogen III + 4 H(+) = coproporphyrinogen III + 4 CO2
- CysG2, Siroheme synthase (precorrin-2 oxidase/ferrochelatase domain) (COG1648; EC 1.3.1.76): METIG_RS07495 (WP_013799611.1, 205 aa)
  precorrin-2 + NAD(+) = sirohydrochlorin + NADH + 2 H(+)
Not found in this genome: HemF (COG0408), HemN (COG0635), FldA (COG0716), HemY (COG1232), HemJ (COG1981), HemH (COG0276)
